Triacylglycerol biosynthesis in Modestobacter roseus

Class: Glycerolipid metabolism. Proteins placed by automatic annotation (unreviewed entries).

Member: diacylglycerol O-acyltransferase (EC 2.3.1.20). Genes: JD78_02685 (A0A562ITI5)
  an acyl-CoA + a 1,2-diacyl-sn-glycerol = a triacyl-sn-glycerol + CoA [RHEA:10868]
